One subsystem of EMBL GEMs Salinicoccus halodurans H3B36, a genome-scale metabolic model of Salinicoccus halodurans H3B36: 17 reactions and 12 genes.
The model file names no subsystems; reactions are grouped by the subsystem or pathway that their identifiers have in BiGG, VMH, KEGG or MetaCyc, so a group may be only a fragment of its pathway.

1. Acetolactate synthase, EC 2.2.1.6
   H+ + 2 Pyruvate => (S)-2-Acetolactate + CO2  (cytosol)
   Genes: WP_046789852.1 and WP_046789853.1

2. Ketol-acid reductoisomerase (2,3-dihydroxy-3-methylbutanoate), EC 1.1.1.86
   (R)-2,3-Dihydroxy-3-methylbutanoate + NADP+ <=> (S)-2-Acetolactate + H+ + NADPH  (cytosol)
   Genes: WP_046789854.1

3. Dihydroxy-acid dehydratase (2,3-dihydroxy-3-methylbutanoate), EC 4.2.1.9
   (R)-2,3-Dihydroxy-3-methylbutanoate => 3-Methyl-2-oxobutanoate + H2O  (cytosol)
   Genes: WP_046789851.1

4. 2-isopropylmalate synthase, EC 2.3.3.13
   3-Methyl-2-oxobutanoate + Acetyl-CoA + H2O => 3-Carboxy-3-hydroxy-4-methylpentanoate + CoA + H+  (cytosol)
   Genes: WP_046789855.1

5. 2-isopropylmalate hydratase, EC 4.2.1.33
   2-Isopropylmaleate + H2O <=> 3-Carboxy-3-hydroxy-4-methylpentanoate  (cytosol)
   Genes: WP_046789857.1 and WP_046789858.1

6. Valine dehydrogenase, EC 1.4.1.23, 1.4.1.9
   H2O + NAD+ + L-Valine <=> 3-Methyl-2-oxobutanoate + H+ + NADH + Ammonium  (cytosol)
   Genes: WP_046790227.1

7. Valine transaminase, EC 2.6.1.6
   2-Oxoglutarate + L-Valine <=> 3-Methyl-2-oxobutanoate + L-Glutamate  (cytosol)
   Genes: WP_046791077.1

8. Isoleucine transaminase, EC 2.6.1.42
   2-Oxoglutarate + L-Isoleucine <=> (S)-3-Methyl-2-oxopentanoate + L-Glutamate  (cytosol)
   Genes: WP_046791077.1

9. Leucine transaminase, EC 2.6.1.67
   2-Oxoglutarate + L-Leucine <=> 4-Methyl-2-oxopentanoate + L-Glutamate  (cytosol)
   Genes: WP_046791077.1

10. L leucine dehydrogenase, EC 1.4.1.9
   H2O + L-Leucine + NAD+ <=> 4-Methyl-2-oxopentanoate + H+ + NADH + Ammonium  (cytosol)
   Genes: WP_046790227.1

11. 3-isopropylmalate dehydrogenase, EC 1.1.1.85
   3-Carboxy-2-hydroxy-4-methylpentanoate + NAD+ => 3-Carboxy-4-methyl-2-oxopentanoate + H+ + NADH  (cytosol)
   Genes: WP_046789856.1

12. 2-Oxo-4-methyl-3-carboxypentanoate decarboxylation, EC 1.1.1.85
   3-Carboxy-4-methyl-2-oxopentanoate + H+ => 4-Methyl-2-oxopentanoate + CO2  (cytosol)
   Genes: none (spontaneous)

13. 3-isopropylmalate dehydratase, EC 4.2.1.33
   3-Carboxy-2-hydroxy-4-methylpentanoate <=> 2-Isopropylmaleate + H2O  (cytosol)
   Genes: WP_046789857.1 and WP_046789858.1

14. L-threonine deaminase, EC 4.3.1.19
   L-Threonine => 2-Oxobutanoate + Ammonium  (cytosol)
   Genes: WP_046789232.1 or WP_074924521.1

15. 2-aceto-2-hydroxybutanoate synthase, EC 2.2.1.6
   2-Oxobutanoate + H+ + Pyruvate => (S)-2-Aceto-2-hydroxybutanoate + CO2  (cytosol)
   Genes: WP_046789852.1 and WP_046789853.1

16. Ketol-acid reductoisomerase (2-Acetolactate), EC 1.1.1.86
   (S)-2-Aceto-2-hydroxybutanoate + H+ + NADPH <=> (R)-2,3-Dihydroxy-3-methylpentanoate + NADP+  (cytosol)
   Genes: WP_046789854.1

17. Dihydroxy-acid dehydratase (2,3-dihydroxy-3-methylpentanoate), EC 4.2.1.9
   (R)-2,3-Dihydroxy-3-methylpentanoate => (S)-3-Methyl-2-oxopentanoate + H2O  (cytosol)
   Genes: WP_046789851.1

Genes: WP_046789852.1, WP_046789853.1, WP_046789851.1, WP_046791077.1, WP_046789856.1, WP_046789857.1, WP_046789858.1, WP_046789855.1, WP_046789854.1, WP_046790227.1, WP_046789232.1, WP_074924521.1

Subsystem: Valine, leucine, and isoleucine metabolism